A KEGG organism pathway
Organism: Abiotrophia defectiva (Prokaryotes > Bacteria > Bacilli > Abiotrophia)
The steps and any description are KEGG's general ones. This genome's genes are matched to them by orthology.
Only part of this genome's gene assignments is listed here.

## Reaction sequence 1
Step 1: L-Glutamine => Carbamoyl phosphate. 2 ATP + L-Glutamine + HCO3- + H2O <=> 2 ADP + Orthophosphate + L-Glutamate + Carbamoyl phosphate (R00575, EC 6.3.5.5). Catalysed by carbamoyl-phosphate synthase large subunit: carB (FOC79_09430); carbamoyl-phosphate synthase small subunit: carA (FOC79_09435).
Step 2: Carbamoyl phosphate => N-Carbamoyl-L-aspartate. Carbamoyl phosphate + L-Aspartate <=> Orthophosphate + N-Carbamoyl-L-aspartate (R01397, EC 2.1.3.2). Catalysed by aspartate carbamoyltransferase catalytic subunit: FOC79_09445.
Step 3: N-Carbamoyl-L-aspartate <=> (S)-Dihydroorotate. (S)-Dihydroorotate + H2O <=> N-Carbamoyl-L-aspartate (R01993, EC 3.5.2.3). Catalysed by dihydroorotase: FOC79_09440.
Step 4: (S)-Dihydroorotate <=> Orotate. (S)-Dihydroorotate + Fumarate <=> Orotate + Succinate (R01867, EC 1.3.98.1). Catalysed by dihydroorotate dehydrogenase (fumarate): FOC79_04410.
Step 5: Orotate + 5-Phospho-alpha-D-ribose 1-diphosphate <=> Orotidine 5'-phosphate. Orotidine 5'-phosphate + Diphosphate <=> Orotate + 5-Phospho-alpha-D-ribose 1-diphosphate (R01870, EC 2.4.2.10). Catalysed by orotate phosphoribosyltransferase: FOC79_09420.
Step 6: Orotidine 5'-phosphate => UMP. Orotidine 5'-phosphate <=> UMP + CO2 (R00965, EC 4.1.1.23). Catalysed by orotidine-5'-phosphate decarboxylase: pyrF (FOC79_09425).

## Reaction sequence 2 (genes listed for only part of it)
Step 1: UDP => dUDP. dUDP + Thioredoxin disulfide + H2O <=> Thioredoxin + UDP (R02018, EC 1.17.4.1). Catalysed by ribonucleoside-diphosphate reductase alpha chain: nrdE (FOC79_06220); ribonucleoside-diphosphate reductase beta chain: nrdF (FOC79_06225).
Step 2: dUDP <=> dUTP. Reaction R02331.
Step 3: dUTP => dUMP. dUTP + H2O <=> dUMP + Diphosphate (R02100, EC 3.6.1.23). Catalysed by dUTP diphosphatase: FOC79_04200.
Step 4: dUMP => dTMP. dUMP + 5,10-Methylenetetrahydrofolate <=> Dihydrofolate + dTMP (R02101, EC 2.1.1.45). Catalysed by thymidylate synthase: FOC79_09350.
Step 5: dTMP => dTDP. ATP + dTMP <=> ADP + dTDP (R02094, EC 2.7.4.9). Catalysed by dTMP kinase: FOC79_03720.
Step 6: dTDP <=> dTTP. Reaction R02093.

## Reaction sequence 3 (genes listed for only part of it)
Step 1: UMP <=> UDP. ATP + UMP <=> ADP + UDP (R00158, EC 2.7.4.22). Catalysed by uridylate kinase: FOC79_08615.
Step 2: UDP <=> UTP. Reaction R00156.
Step 3: UTP => CTP. ATP + UTP + Ammonia <=> ADP + Orthophosphate + CTP (R00571, EC 6.3.4.2). Catalysed by CTP synthase: FOC79_04320. Alternatively: ATP + UTP + L-Glutamine + H2O <=> ADP + Orthophosphate + CTP + L-Glutamate (R00573, EC 6.3.4.2). Catalysed by CTP synthase: FOC79_04320.
Step 4: CTP <=> CDP. Reaction R00570.

## Further reactions
  Uracil => UMP. UMP + Diphosphate <=> Uracil + 5-Phospho-alpha-D-ribose 1-diphosphate (R00966, EC 2.4.2.9). Catalysed by uracil phosphoribosyltransferase: upp (FOC79_01635); pyrimidine operon attenuation protein / uracil phosphoribosyltransferase: pyrR (FOC79_09450).
  UMP => Uridine. UMP + H2O <=> Uridine + Orthophosphate (R00963, EC 3.1.3.5). Catalysed by 5'-nucleotidase / UDP-sugar diphosphatase: FOC79_03785.
  Uridine => UMP. ATP + Uridine <=> ADP + UMP (R00964, EC 2.7.1.48). Catalysed by uridine kinase: udk (FOC79_00485).
  Uracil <=> Pseudouridine 5'-phosphate. Uracil + D-Ribose 5-phosphate <=> Pseudouridine 5'-phosphate + H2O (R01055, EC 4.2.1.70). Catalysed by pseudouridylate synthase: FOC79_04395.
  Uridine => UMP. UTP + Uridine <=> UDP + UMP (R00967). Catalysed by uridine kinase: udk.
  Uridine => UMP. GTP + Uridine <=> GDP + UMP (R00968, EC 2.7.1.48). Catalysed by uridine kinase: udk.
  Uridine => UMP. ITP + Uridine <=> IDP + UMP (R00970). Catalysed by uridine kinase: udk.
  Uridine <=> Uracil. Uridine + Orthophosphate <=> Uracil + alpha-D-Ribose 1-phosphate (R01876, EC 2.4.2.2). Catalysed by pyrimidine-nucleoside phosphorylase: FOC79_01750.
  Uridine => UMP. dGTP + Uridine <=> dGDP + UMP (R01880). Catalysed by uridine kinase: udk.
  Uridine => UMP. dTTP + Uridine <=> dTDP + UMP (R02097). Catalysed by uridine kinase: udk.
  Uridine => UMP. dCTP + Uridine <=> dCDP + UMP (R02327). Catalysed by uridine kinase: udk.
  Uridine => UMP. dUTP + Uridine <=> dUDP + UMP (R02332). Catalysed by uridine kinase: udk.
  dUMP => dUDP. ATP + dUMP <=> ADP + dUDP (R02098, EC 2.7.4.9). Catalysed by dTMP kinase: FOC79_03720.
  dUMP => Deoxyuridine. dUMP + H2O <=> Deoxyuridine + Orthophosphate (R02102, EC 3.1.3.5). Catalysed by 5'-nucleotidase / UDP-sugar diphosphatase: FOC79_03785.
  Deoxyuridine => dUMP. ATP + Deoxyuridine <=> ADP + dUMP (R02099, EC 2.7.1.21). Catalysed by thymidine kinase: FOC79_01660.
  Deoxyuridine <=> Uracil. Deoxyuridine + Orthophosphate <=> Uracil + 2-Deoxy-D-ribose 1-phosphate (R02484, EC 2.4.2.2). Catalysed by pyrimidine-nucleoside phosphorylase: FOC79_01750.
  dTMP => Thymidine. dTMP + H2O <=> Thymidine + Orthophosphate (R01569, EC 3.1.3.5). Catalysed by 5'-nucleotidase / UDP-sugar diphosphatase: FOC79_03785.
  Thymidine => dTMP. ATP + Thymidine <=> ADP + dTMP (R01567, EC 2.7.1.21). Catalysed by thymidine kinase: FOC79_01660.
  Thymidine <=> Thymine + 2-Deoxy-D-ribose 1-phosphate. Thymidine + Orthophosphate <=> Thymine + 2-Deoxy-D-ribose 1-phosphate (R01570, EC 2.4.2.2). Catalysed by pyrimidine-nucleoside phosphorylase: FOC79_01750.
  Cytosine <=> Cytidine. Cytidine + Orthophosphate <=> Cytosine + alpha-D-Ribose 1-phosphate (R02296, EC 2.4.2.2). Catalysed by pyrimidine-nucleoside phosphorylase: FOC79_01750.
  Cytidine => CMP. ATP + Cytidine <=> ADP + CMP (R00513, EC 2.7.1.48). Catalysed by uridine kinase: udk.
  CMP => Cytidine. CMP + H2O <=> Cytidine + Orthophosphate (R00511, EC 3.1.3.5). Catalysed by 5'-nucleotidase / UDP-sugar diphosphatase: FOC79_03785.
  Cytidine => CMP. UTP + Cytidine <=> UDP + CMP (R00516). Catalysed by uridine kinase: udk.
  CMP <=> CDP. ATP + CMP <=> ADP + CDP (R00512, EC 2.7.4.25). Catalysed by CMP/dCMP kinase: FOC79_00625.
  CDP => dCDP. dCDP + Thioredoxin disulfide + H2O <=> Thioredoxin + CDP (R02024, EC 1.17.4.1). Catalysed by ribonucleoside-diphosphate reductase alpha chain: nrdE; ribonucleoside-diphosphate reductase beta chain: nrdF.
  dCMP => Deoxycytidine. dCMP + H2O <=> Deoxycytidine + Orthophosphate (R01664, EC 3.1.3.5). Catalysed by 5'-nucleotidase / UDP-sugar diphosphatase: FOC79_03785.
  dCMP <=> dCDP. ATP + dCMP <=> ADP + dCDP (R01665, EC 2.7.4.25). Catalysed by CMP/dCMP kinase: FOC79_00625.
  Deoxycytidine => Deoxyuridine. Deoxycytidine + H2O <=> Deoxyuridine + Ammonia (R02485, EC 3.5.4.5). Catalysed by cytidine deaminase: FOC79_07700.
  Cytidine => CMP. GTP + Cytidine <=> GDP + CMP (R00517, EC 2.7.1.48). Catalysed by uridine kinase: udk.
  Cytidine => CMP. dATP + Cytidine <=> dADP + CMP (R01548). Catalysed by uridine kinase: udk.
  Cytidine => Uridine. Cytidine + H2O <=> Uridine + Ammonia (R01878, EC 3.5.4.5). Catalysed by cytidine deaminase: FOC79_07700.
  Cytidine => CMP. dGTP + Cytidine <=> dGDP + CMP (R02091). Catalysed by uridine kinase: udk.
  Cytidine => CMP. dCTP + Cytidine <=> dCDP + CMP (R02371). Catalysed by uridine kinase: udk.
  Cytidine => CMP. dUTP + Cytidine <=> dUDP + CMP (R02372). Catalysed by uridine kinase: udk.
  2',3'-Cyclic UMP => 3'-UMP. 2',3'-Cyclic UMP + H2O <=> 3'-UMP (R03538, EC 3.1.4.16). Catalysed by 2',3'-cyclic-nucleotide 2'-phosphodiesterase / 3'-nucleotidase: FOC79_04910; 2',3'-cyclic-nucleotide 2'-phosphodiesterase: FOC79_08045.
  3'-UMP => Uridine. 3'-UMP + H2O <=> Uridine + Orthophosphate (R01877, EC 3.1.3.6). Catalysed by 2',3'-cyclic-nucleotide 2'-phosphodiesterase / 3'-nucleotidase: FOC79_04910.
  2',3'-Cyclic CMP => 3'-CMP. 2',3'-Cyclic CMP + H2O <=> 3'-CMP (R03929, EC 3.1.4.16). Catalysed by 2',3'-cyclic-nucleotide 2'-phosphodiesterase / 3'-nucleotidase: FOC79_04910; 2',3'-cyclic-nucleotide 2'-phosphodiesterase: FOC79_08045.
  3'-CMP => Cytidine. 3'-CMP + H2O <=> Cytidine + Orthophosphate (R02370, EC 3.1.3.6). Catalysed by 2',3'-cyclic-nucleotide 2'-phosphodiesterase / 3'-nucleotidase: FOC79_04910.

This pathway is Pyrimidine metabolism - Abiotrophia defectiva.
KEGG pathway adc00240
Class: Metabolism > Nucleotide metabolism
